Organism: Thellungiella parvula
Source: PlantRegMap
Method: promoter scan with the factor's binding motif, no further support

Genes with the motif in their promoter (786):
Tp1g00570, Tp1g00580, Tp1g00940, Tp1g01330, Tp1g01460, Tp1g01910, Tp1g02790, Tp1g03220, Tp1g03670, Tp1g03810, Tp1g04190, Tp1g05340, Tp1g05370, Tp1g05550, Tp1g06030, Tp1g06270, Tp1g07480, Tp1g07740, Tp1g08010, Tp1g08130, Tp1g08140, Tp1g08270, Tp1g08500, Tp1g08660, Tp1g08720,
Tp1g08880, Tp1g09260, Tp1g09310, Tp1g09590, Tp1g10040, Tp1g10280, Tp1g10440, Tp1g10680, Tp1g10790, Tp1g11020, Tp1g11290, Tp1g11340, Tp1g11430, Tp1g11850, Tp1g11960, Tp1g12070, Tp1g12120, Tp1g12600, Tp1g12740, Tp1g12930, Tp1g13250, Tp1g13260, Tp1g13350, Tp1g13510, Tp1g13610,
Tp1g13880, Tp1g14130, Tp1g14320, Tp1g14870, Tp1g14980, Tp1g14990, Tp1g15100, Tp1g15340, Tp1g15770, Tp1g15890, Tp1g16100, Tp1g16150, Tp1g16520, Tp1g16590, Tp1g17020, Tp1g17340, Tp1g17820, Tp1g17830, Tp1g18100, Tp1g18340, Tp1g18420, Tp1g18480, Tp1g18610, Tp1g18920, Tp1g19030,
Tp1g19300, Tp1g19440, Tp1g19660, Tp1g20230, Tp1g20360, Tp1g20520, Tp1g20630, Tp1g21020, Tp1g21230, Tp1g21430, Tp1g21530, Tp1g22720, Tp1g22760, Tp1g23550, Tp1g23580, Tp1g23730, Tp1g24120, Tp1g24410, Tp1g25710, Tp1g25740, Tp1g26240, Tp1g26490, Tp1g26520, Tp1g26850, Tp1g27030,
Tp1g27200, Tp1g27560, Tp1g27790, Tp1g28260, Tp1g28650, Tp1g29610, Tp1g30180, Tp1g30260, Tp1g30470, Tp1g30570, Tp1g31440, Tp1g32430, Tp1g32720, Tp1g33070, Tp1g33180, Tp1g33420, Tp1g33770, Tp1g34820, Tp1g35020, Tp1g35310, Tp1g37110, Tp1g37630, Tp1g37650, Tp1g38470, Tp1g38640,
Tp1g38820, Tp1g39150, Tp1g39160, Tp1g39340, Tp1g39560, Tp1g39600, Tp1g39830, Tp1g39880, Tp1g39940, Tp1g39980, Tp1g40070, Tp1g40430, Tp1g40890, Tp1g41000, Tp1g41470, Tp1g41560, Tp1g41690, Tp2g00100, Tp2g00210, Tp2g00460, Tp2g00550, Tp2g00580, Tp2g00610, Tp2g01020, Tp2g01700,
Tp2g02020, Tp2g02620, Tp2g03740, Tp2g03900, Tp2g05010, Tp2g05150, Tp2g05250, Tp2g05330, Tp2g05460, Tp2g06000, Tp2g07110, Tp2g07240, Tp2g08310, Tp2g08560, Tp2g08610, Tp2g08680, Tp2g09390, Tp2g09510, Tp2g09970, Tp2g09980, Tp2g10320, Tp2g11040, Tp2g11280, Tp2g11880, Tp2g11990,
Tp2g12100, Tp2g12160, Tp2g13100, Tp2g13110, Tp2g13490, Tp2g13790, Tp2g14370, Tp2g14480, Tp2g14530, Tp2g14620, Tp2g14630, Tp2g15300, Tp2g15530, Tp2g15810, Tp2g15910, Tp2g16030, Tp2g16330, Tp2g16430, Tp2g16460, Tp2g16680, Tp2g17000, Tp2g17450, Tp2g18090, Tp2g18250, Tp2g18610,
Tp2g18620, Tp2g18820, Tp2g19100, Tp2g19780, Tp2g19860, Tp2g20430, Tp2g20510, Tp2g20720, Tp2g20850, Tp2g20860, Tp2g21200, Tp2g21400, Tp2g21410, Tp2g21540, Tp2g22330, Tp2g22580, Tp2g22800, Tp2g22960, Tp2g23150, Tp2g23190, Tp2g23210, Tp2g23580, Tp2g23590, Tp2g23650, Tp2g23950,
Tp2g24200, Tp2g24940, Tp2g25020, Tp2g25270, Tp2g25460, Tp2g26160, Tp2g26170, Tp2g26760, Tp2g26810, Tp2g26950, Tp2g28170, Tp2g28220, Tp2g28400, Tp2g28730, Tp2g28790, Tp2g29330, Tp2g29430, Tp2g29690, Tp3g00260, Tp3g00270, Tp3g00650, Tp3g01020, Tp3g01560, Tp3g01580, Tp3g01590,
Tp3g02080, Tp3g02330, Tp3g02390, Tp3g02630, Tp3g02760, Tp3g03030, Tp3g03060, Tp3g03220, Tp3g03300, Tp3g04500, Tp3g04510, Tp3g05000, Tp3g05550, Tp3g05940, Tp3g06270, Tp3g06460, Tp3g07560, Tp3g07730, Tp3g08100, Tp3g08720, Tp3g09060, Tp3g09340, Tp3g09500, Tp3g09510, Tp3g09740,
Tp3g10150, Tp3g11200, Tp3g11250, Tp3g11410, Tp3g11550, Tp3g11560, Tp3g11940, Tp3g12160, Tp3g12270, Tp3g12840, Tp3g13030, Tp3g13060, Tp3g13080, Tp3g13150, Tp3g13520, Tp3g13680, Tp3g13710, Tp3g14220, Tp3g14390, Tp3g14640, Tp3g14730, Tp3g15590, Tp3g16210, Tp3g16270, Tp3g17560,
Tp3g17660, Tp3g17840, Tp3g18010, Tp3g18030, Tp3g18250, Tp3g19060, Tp3g19270, Tp3g19430, Tp3g20000, Tp3g20230, Tp3g20260, Tp3g20590, Tp3g21210, Tp3g21670, Tp3g21920, Tp3g22130, Tp3g22320, Tp3g22410, Tp3g22960, Tp3g23730, Tp3g27460, Tp3g28610, Tp3g30490, Tp3g30720, Tp3g30790,
Tp3g30800, Tp3g30970, Tp3g31630, Tp3g32120, Tp3g33230, Tp3g33340, Tp3g33400, Tp3g33420, Tp3g33880, Tp3g33890, Tp4g00290, Tp4g00670, Tp4g00690, Tp4g00740, Tp4g00760, Tp4g00810, Tp4g01350, Tp4g01400, Tp4g01720, Tp4g01770, Tp4g01860, Tp4g01950, Tp4g02670, Tp4g02980, Tp4g03260,
Tp4g03300, Tp4g03620, Tp4g03800, Tp4g04200, Tp4g04690, Tp4g04910, Tp4g05030, Tp4g06290, Tp4g06300, Tp4g07550, Tp4g07760, Tp4g08630, Tp4g10020, Tp4g10220, Tp4g10240, Tp4g10620, Tp4g10770, Tp4g10840, Tp4g11140, Tp4g12190, Tp4g12280, Tp4g12620, Tp4g12640, Tp4g12770, Tp4g13050,
Tp4g13210, Tp4g13700, Tp4g13870, Tp4g15500, Tp4g15820, Tp4g16000, Tp4g16550, Tp4g16560, Tp4g16580, Tp4g16630, Tp4g16960, Tp4g17890, Tp4g17900, Tp4g18130, Tp4g18370, Tp4g18500, Tp4g18860, Tp4g19520, Tp4g19620, Tp4g19680, Tp4g19830, Tp4g20180, Tp4g20350, Tp4g20720, Tp4g20730,
Tp4g20760, Tp4g20880, Tp4g20890, Tp4g20940, Tp4g21010, Tp4g21420, Tp4g22550, Tp4g22600, Tp4g22840, Tp4g22900, Tp4g23000, Tp4g23400, Tp4g23490, Tp4g24010, Tp4g24340, Tp4g24450, Tp4g25150, Tp4g25340, Tp4g25350, Tp4g26000, Tp4g26120, Tp4g26130, Tp4g26180, Tp4g26340, Tp4g27520,
Tp4g27610, Tp4g27780, Tp4g27820, Tp4g28010, Tp4g28050, Tp4g28320, Tp4g28340, Tp4g28400, Tp4g28420, Tp4g28450, Tp4g28580, Tp4g28800, Tp4g28880, Tp4g29000, Tp4g29430, Tp5g00300, Tp5g00390, Tp5g00660, Tp5g00780, Tp5g01470, Tp5g01570, Tp5g01790, Tp5g01970, Tp5g02290, Tp5g02740,
Tp5g03360, Tp5g03490, Tp5g03530, Tp5g04870, Tp5g04880, Tp5g04980, Tp5g05650, Tp5g05820, Tp5g06010, Tp5g06180, Tp5g06730, Tp5g07070, Tp5g07220, Tp5g07280, Tp5g07400, Tp5g07470, Tp5g07560, Tp5g07630, Tp5g08100, Tp5g08420, Tp5g08640, Tp5g08790, Tp5g08960, Tp5g09020, Tp5g09150,
Tp5g09160, Tp5g09680, Tp5g10110, Tp5g10140, Tp5g10470, Tp5g10640, Tp5g11040, Tp5g11620, Tp5g11760, Tp5g12070, Tp5g13170, Tp5g13870, Tp5g15870, Tp5g16000, Tp5g16820, Tp5g17100, Tp5g18070, Tp5g21020, Tp5g21150, Tp5g21300, Tp5g21930, Tp5g22700, Tp5g22860, Tp5g23030, Tp5g23680,
Tp5g23810, Tp5g24630, Tp5g24650, Tp5g24810, Tp5g24850, Tp5g25450, Tp5g25720, Tp5g25860, Tp5g25870, Tp5g25890, Tp5g26000, Tp5g26700, Tp5g26710, Tp5g26920, Tp5g27480, Tp5g27580, Tp5g27740, Tp5g27980, Tp5g27990, Tp5g28290, Tp5g28810, Tp5g29610, Tp5g29630, Tp5g29650, Tp5g29890,
Tp5g29970, Tp5g30020, Tp5g30060, Tp5g30240, Tp5g30560, Tp5g30870, Tp5g31030, Tp5g31260, Tp5g32200, Tp5g32250, Tp5g32450, Tp5g32460, Tp5g32660, Tp5g32830, Tp5g33070, Tp5g33160, Tp5g33470, Tp5g33840, Tp5g33940, Tp5g33950, Tp5g34390, Tp5g34790, Tp5g34950, Tp5g35430, Tp5g36030,
Tp6g00130, Tp6g00900, Tp6g01790, Tp6g01900, Tp6g01960, Tp6g02300, Tp6g02490, Tp6g03190, Tp6g03800, Tp6g04020, Tp6g04200, Tp6g04720, Tp6g05370, Tp6g05430, Tp6g06070, Tp6g06120, Tp6g06710, Tp6g07590, Tp6g11350, Tp6g11680, Tp6g12370, Tp6g12880, Tp6g12990, Tp6g14080, Tp6g14350,
Tp6g14520, Tp6g14560, Tp6g14580, Tp6g14750, Tp6g14820, Tp6g14960, Tp6g15200, Tp6g15930, Tp6g16050, Tp6g16420, Tp6g16480, Tp6g16650, Tp6g17010, Tp6g17190, Tp6g18440, Tp6g18820, Tp6g19020, Tp6g19250, Tp6g19530, Tp6g19800, Tp6g19820, Tp6g19930, Tp6g20370, Tp6g21510, Tp6g21600,
Tp6g22160, Tp6g22870, Tp6g23360, Tp6g23550, Tp6g23720, Tp6g23850, Tp6g24190, Tp6g24570, Tp6g24650, Tp6g24700, Tp6g24760, Tp6g25360, Tp6g25420, Tp6g25920, Tp6g26490, Tp6g26560, Tp6g26650, Tp6g27500, Tp6g28510, Tp6g28950, Tp6g29480, Tp6g29530, Tp6g29820, Tp6g29880, Tp6g29960,
Tp6g30000, Tp6g30340, Tp6g30370, Tp6g30940, Tp6g31010, Tp6g31760, Tp6g32160, Tp6g33030, Tp6g33170, Tp6g33210, Tp6g33540, Tp6g33740, Tp6g33770, Tp6g33930, Tp6g34140, Tp6g34200, Tp6g34760, Tp6g34910, Tp6g35280, Tp6g35440, Tp6g35940, Tp6g36090, Tp6g36140, Tp6g36810, Tp6g37080,
Tp6g37320, Tp6g37500, Tp6g37990, Tp6g38100, Tp6g38110, Tp6g38420, Tp6g38970, Tp6g39380, Tp6g39860, Tp6g40160, Tp6g40260, Tp6g40320, Tp6g40370, Tp6g40380, Tp6g40910, Tp6g40930, Tp7g00860, Tp7g01140, Tp7g01920, Tp7g01960, Tp7g01970, Tp7g01990, Tp7g02070, Tp7g02320, Tp7g02430,
Tp7g03750, Tp7g03910, Tp7g04340, Tp7g04350, Tp7g04690, Tp7g05110, Tp7g05300, Tp7g05370, Tp7g05540, Tp7g06630, Tp7g07420, Tp7g11130, Tp7g11240, Tp7g11290, Tp7g11730, Tp7g11870, Tp7g12010, Tp7g12890, Tp7g13040, Tp7g14160, Tp7g15110, Tp7g15390, Tp7g15840, Tp7g15900, Tp7g16110,
Tp7g16330, Tp7g16900, Tp7g17330, Tp7g17430, Tp7g17480, Tp7g17610, Tp7g17620, Tp7g17680, Tp7g18200, Tp7g18230, Tp7g18280, Tp7g18320, Tp7g18370, Tp7g18470, Tp7g18550, Tp7g18790, Tp7g19180, Tp7g19260, Tp7g19850, Tp7g20840, Tp7g20920, Tp7g21310, Tp7g21330, Tp7g21520, Tp7g21630,
Tp7g23000, Tp7g23180, Tp7g23340, Tp7g23520, Tp7g23760, Tp7g23770, Tp7g23910, Tp7g24230, Tp7g24240, Tp7g24470, Tp7g24590, Tp7g25050, Tp7g25370, Tp7g25490, Tp7g25640, Tp7g25720, Tp7g25760, Tp7g26170, Tp7g26350, Tp7g26410, Tp7g26580, Tp7g26710, Tp7g26840, Tp7g27210, Tp7g27270,
Tp7g27280, Tp7g27400, Tp7g27760, Tp7g28900, Tp7g29810, Tp7g30330, Tp7g30790, Tp7g30810, Tp7g31520, Tp7g31790, Tp7g32010, Tp7g32150, Tp7g32220, Tp7g32280, Tp7g32400, Tp7g32430, Tp7g32630, Tp7g32950, Tp7g33110, Tp7g33550, Tp7g33570, Tp7g33730, Tp7g33930, Tp7g33940, Tp7g33990,
Tp7g34110, Tp7g34300, Tp7g34660, Tp7g34880, Tp7g34910, Tp7g35860, Tp7g36150, Tp7g36360, Tp7g36440, Tp7g36640, Tp7g37150

Regulon: Tp5g13610 targets
